Lanosterol biosynthesis in Prunella fulvescens

Class: Terpene metabolism. Proteins placed by automatic annotation (unreviewed entries).

Sub-pathway: lanosterol from farnesyl diphosphate
Step 1 of 3: squalene synthase (EC 2.5.1.21). Genes: Fdft1 (PRUFUL_R08332, A0A7L2ZXQ7)
  2 (2E,6E)-farnesyl diphosphate + NADPH + H(+) = squalene + 2 diphosphate + NADP(+) [RHEA:32295]
  2 (2E,6E)-farnesyl diphosphate + NADH + H(+) = squalene + 2 diphosphate + NAD(+) [RHEA:32299]
  presqualene diphosphate + NADH + H(+) = squalene + diphosphate + NAD(+) [RHEA:22228]
  2 (2E,6E)-farnesyl diphosphate = presqualene diphosphate + diphosphate [RHEA:22672]
  presqualene diphosphate + NADPH + H(+) = squalene + diphosphate + NADP(+) [RHEA:22232]
Step 2 of 3: squalene monooxygenase (EC 1.14.14.17). Genes: Sqle (PRUFUL_R07850, A0A7L3A0P0)
  squalene + reduced [NADPH--hemoprotein reductase] + O2 = (S)-2,3-epoxysqualene + oxidized [NADPH--hemoprotein reductase] + H2O + H(+) [RHEA:25282]
